Organism: Homo sapiens

Components:
- CLDN3 (Claudin-3, UniProt O15551)
- HPRT1 (Hypoxanthine-guanine phosphoribosyltransferase, UniProt P00492)

hu.MAP: huMAP3_06771.1
Evidence: machine learning method evidence used in automatic assertion (ECO:0008004)

Complex: Predicted complex CLDN3-HPRT1
Complex Portal accession: CPX-17736